Pyridoxal 5'-phosphate biosynthesis in Pseudonocardia sediminis

Class: Cofactor biosynthesis. Proteins placed by automatic annotation (unreviewed entries).

Member: pyridoxal 5'-phosphate synthase (glutamine hydrolyzing) (EC 4.3.3.6). Genes: pdxS (EV383_3006, A0A4Q7UVV7)
  aldehydo-D-ribose 5-phosphate + D-glyceraldehyde 3-phosphate + L-glutamine = pyridoxal 5'-phosphate + L-glutamate + phosphate + 3 H2O + H(+) [RHEA:31507]
Member: pyridoxal 5'-phosphate synthase (glutamine hydrolyzing) (EC 4.3.3.6); glutaminase (EC 3.5.1.2). Genes: pdxT (EV383_3025, A0A4Q7UWC1)
  aldehydo-D-ribose 5-phosphate + D-glyceraldehyde 3-phosphate + L-glutamine = pyridoxal 5'-phosphate + L-glutamate + phosphate + 3 H2O + H(+) [RHEA:31507]
  L-glutamine + H2O = L-glutamate + NH4(+) [RHEA:15889]
